Organism: Mus musculus (translated from human by orthology)
Evidence: text mining, prediction, high-throughput screens or automatic expansion of pathway diagrams; not curated as such by hand

Text-mined or predicted regulation:
Transcription factors without a cited paper, each regulates transcription of [this gene product]: Cebpa, Ctcf, Esr1, Foxa1, Gata2, Gata3, Hnf4a, Stat1, Tfap2c [PAZAR, DoRothEA confidence D]

Target: Cmtm8
Identifier: Q9CZR4
Protein name: CKLF-like MARVEL transmembrane domain-containing protein 8